L-homocysteine biosynthesis in Aspergillus sydowii CBS 593.65

Class: Amino-acid biosynthesis. Proteins placed by automatic annotation (unreviewed entries).

Sub-pathway: L-homocysteine from S-adenosyl-L-homocysteine
Step 1 of 1: adenosylhomocysteinase (EC 3.13.2.1). Genes: ASPSYDRAFT_53104 (A0A1L9TVL6)
  S-adenosyl-L-homocysteine + H2O = L-homocysteine + adenosine [RHEA:21708]
